Organism: Thermovenabulum gondwanense. Proteins placed by automatic annotation (unreviewed entries).

Sub-pathway: cob(II)yrinate a,c-diamide from sirohydrochlorin (anaerobic route)
Step 6 of 10: cobalt-precorrin-5B (C(1))-methyltransferase (EC 2.1.1.195). Genes: cbiD (ATZ99_08450, A0A161QCM9)
  Co-precorrin-5B + S-adenosyl-L-methionine = Co-precorrin-6A + S-adenosyl-L-homocysteine [RHEA:26285]

Sub-pathway: adenosylcobalamin from cob(II)yrinate a,c-diamide
Step 5 of 7: adenosylcobinamide-phosphate guanylyltransferase (EC 2.7.7.62); adenosylcobinamide kinase (EC 2.7.1.156). Genes: cobP (ATZ99_16910, A0A162MCE0)
  adenosylcob(III)inamide phosphate + GTP + H(+) = adenosylcob(III)inamide-GDP + diphosphate [RHEA:22712]
  adenosylcob(III)inamide + ATP = adenosylcob(III)inamide phosphate + ADP + H(+) [RHEA:15769]
  adenosylcob(III)inamide + GTP = adenosylcob(III)inamide phosphate + GDP + H(+) [RHEA:15765]
Step 7 of 7: adenosylcobinamide-GDP ribazoletransferase (EC 2.7.8.26). Genes: cobS (ATZ99_16900, A0A162MCD5)
  alpha-ribazole + adenosylcob(III)inamide-GDP = adenosylcob(III)alamin + GMP + H(+) [RHEA:16049]
  alpha-ribazole 5'-phosphate + adenosylcob(III)inamide-GDP = adenosylcob(III)alamin 5'-phosphate + GMP + H(+) [RHEA:23560]

Not placed at a step:
Other members. Genes: cbiM (ATZ99_08320, A0A161PVN3), cbiL (ATZ99_08420, A0A161PVP0), cbiN (ATZ99_08310, A0A161PYB5), cbiF (ATZ99_08410, A0A161PYC3), cbiJ (ATZ99_08380, A0A162MRL8), cbiH (ATZ99_08390, A0A162MRM0), cbiT (ATZ99_08430, A0A162MRN4), cbiET (ATZ99_08440, A0A162MRQ5), cbiC (ATZ99_08460, A0A162MRR0), cobQ (ATZ99_01500, A0A162N0N8), cobD_1 (ATZ99_01510, A0A162N0R3)

Pathway: adenosylcobalamin biosynthesis (cofactor biosynthesis) in Thermovenabulum gondwanense.
